A KEGG organism pathway
Organism: Cricetulus griseus (Chinese hamster) (Eukaryotes > Animals > Mammals > Rodents)
Derived from the reference map by orthology, which does not show that the pathway is active here.

[Reaction sequence 1]
(1) N-Acylsphingosine => Galactosylceramide. UDP-alpha-D-galactose + N-Acylsphingosine <=> UDP + Galactosylceramide (R01500, EC 2.4.1.47). Catalysed by ceramide galactosyltransferase: 100772408.
(2) Galactosylceramide => Sulfatide. 3'-Phosphoadenylyl sulfate + Galactosylceramide <=> Adenosine 3',5'-bisphosphate + Sulfatide (R04017, EC 2.8.2.11). Catalysed by galactosylceramide sulfotransferase: Gal3st1 (100756367).
(3) New starting compound: 1-Alkyl-2-acylglycerol => Galactosyl-1-alkyl-2-acylglycerol. 1-Alkyl-2-acylglycerol + UDP-alpha-D-galactose <=> Galactosyl-1-alkyl-2-acylglycerol + UDP (R10804, EC 2.4.1.47). Catalysed by ceramide galactosyltransferase: 100772408.
(4) Galactosyl-1-alkyl-2-acylglycerol => Seminolipid. 3'-Phosphoadenylyl sulfate + Galactosyl-1-alkyl-2-acylglycerol <=> Adenosine 3',5'-bisphosphate + Seminolipid (R10805, EC 2.8.2.11). Catalysed by galactosylceramide sulfotransferase: Gal3st1.

[Further reactions]
- 1-(1-Alkenyl)-sn-glycero-3-phosphocholine => sn-Glycero-3-phosphocholine. 1-(1-Alkenyl)-sn-glycero-3-phosphocholine + H2O <=> Aldehyde + sn-Glycero-3-phosphocholine (R02745, EC 3.3.2.2). Catalysed by alkenylglycerophosphocholine hydrolase: Tmem86a (100753144), Tmem86b (100771800).
- sn-Glycero-3-phosphoethanolamine => 1-(1-Alkenyl)-sn-glycero-3-phosphoethanolamine. 1-(1-Alkenyl)-sn-glycero-3-phosphoethanolamine + H2O <=> Aldehyde + sn-Glycero-3-phosphoethanolamine (R03415, EC 3.3.2.2). Catalysed by alkenylglycerophosphocholine hydrolase: Tmem86a, Tmem86b.
- 1-(1-Alkenyl)-sn-glycero-3-phosphoethanolamine => O-1-Alk-1-enyl-2-acyl-sn-glycero-3-phosphoethanolamine. Acyl-CoA + 1-(1-Alkenyl)-sn-glycero-3-phosphoethanolamine <=> CoA + O-1-Alk-1-enyl-2-acyl-sn-glycero-3-phosphoethanolamine (R04413, EC 2.3.1.121). Catalysed by lysophospholipid acyltransferase: Lpcat4 (100770825).
- O-1-Alk-1-enyl-2-acyl-sn-glycero-3-phosphoethanolamine => 1-(1-Alkenyl)-sn-glycero-3-phosphoethanolamine. O-1-Alk-1-enyl-2-acyl-sn-glycero-3-phosphoethanolamine + H2O <=> 1-(1-Alkenyl)-sn-glycero-3-phosphoethanolamine + Carboxylate (R07379, EC 3.1.1.4). Catalysed by secretory phospholipase A2: 100752205, Pla2g2e (100753835), Pla2g2a (100754136), Pla2g5 (100754426), Pla2g2d (100754712), Pla2g2f (100755005), Pla2g10 (100756208), Pla2g2c (100756754), Pla2g12b (100758369), Pla2g3 (100761489), 100763432, 100764593, 100765177, 100765466, 100765755, 100766341, Pla2g12a (100767324), 113833875, 113835677; phospholipase B1, membrane-associated: Plb1 (100761810); cytosolic phospholipase A2: Pla2g4a (100750927), Pla2g4c (100754559), Pla2g4f (100770605), Pla2g4e (100770894), Pla2g4b (100771756), Pla2g4d (103158591); calcium-independent phospholipase A2: Pla2g6 (100751421); HRAS-like suppressor 3: 100768312.
- 1-(1-Alkenyl)-sn-glycero-3-phosphoethanolamine => 1-(1-Alkenyl)-sn-glycerol. 1-(1-Alkenyl)-sn-glycero-3-phosphoethanolamine + H2O <=> 1-(1-Alkenyl)-sn-glycerol + Ethanolamine phosphate (R07380, EC 3.1.4.-). Catalysed by ectonucleotide pyrophosphatase/phosphodiesterase family member 6: Enpp6 (100757074).
- 1-(1-Alkenyl)-sn-glycero-3-phosphoethanolamine => 1-(1-Alkenyl)-sn-glycero-3-phosphate. 1-(1-Alkenyl)-sn-glycero-3-phosphoethanolamine + H2O <=> 1-(1-Alkenyl)-sn-glycero-3-phosphate + Ethanolamine (R07388, EC 3.1.4.39). Catalysed by ectonucleotide pyrophosphatase/phosphodiesterase family member 2: Enpp2 (100755955); lysophospholipase D: Gdpd3 (100753447), Gdpd1 (100758659).
- O-1-Alk-1-enyl-2-acyl-sn-glycero-3-phosphoethanolamine <=> 1-Alkenyl-2-acylglycerol. O-1-Alk-1-enyl-2-acyl-sn-glycero-3-phosphoethanolamine + CMP <=> 1-Alkenyl-2-acylglycerol + CDP-ethanolamine (R07384, EC 2.7.8.1). Catalysed by ethanolaminephosphotransferase: Selenoi (100759003); choline/ethanolamine phosphotransferase: Cept1 (100773070).
- O-1-Alk-1-enyl-2-acyl-sn-glycero-3-phosphoethanolamine => 2-Acyl-1-(1-alkenyl)-sn-glycero-3-phosphate. O-1-Alk-1-enyl-2-acyl-sn-glycero-3-phosphoethanolamine + H2O <=> 2-Acyl-1-(1-alkenyl)-sn-glycero-3-phosphate + Ethanolamine (R07385, EC 3.1.4.4). Catalysed by phospholipase D1/2: Pld1 (100689404), Pld2 (100752582); phospholipase D3/4: Pld3 (100763114), Pld4 (100770231).
- 1-Alkyl-2-acetyl-sn-glycerol => 2-Acetyl-1-alkyl-sn-glycero-3-phosphocholine. CDP-choline + 1-Alkyl-2-acetyl-sn-glycerol <=> CMP + 2-Acetyl-1-alkyl-sn-glycero-3-phosphocholine (R04321, EC 2.7.8.2). Catalysed by diacylglycerol cholinephosphotransferase: Chpt1 (100750762); choline/ethanolamine phosphotransferase: Cept1.
- 2-Acetyl-1-alkyl-sn-glycero-3-phosphocholine => 1-Organyl-2-lyso-sn-glycero-3-phosphocholine. 2-Acetyl-1-alkyl-sn-glycero-3-phosphocholine + H2O <=> 1-Organyl-2-lyso-sn-glycero-3-phosphocholine + Acetate (R04452, EC 3.1.1.47). Catalysed by platelet-activating factor acetylhydrolase: 100769497, Pafah2 (100770286); platelet-activating factor acetylhydrolase IB subunit alpha: Pafah1b1 (100764774); platelet-activating factor acetylhydrolase IB subunit beta/gamma: Pafah1b3 (100756174), 100774126.
- 1-Organyl-2-lyso-sn-glycero-3-phosphocholine => 2-Acetyl-1-alkyl-sn-glycero-3-phosphocholine. Acetyl-CoA + 1-Organyl-2-lyso-sn-glycero-3-phosphocholine <=> CoA + 2-Acetyl-1-alkyl-sn-glycero-3-phosphocholine (R03437, EC 2.3.1.67). Catalysed by lysophosphatidylcholine acyltransferase / lyso-PAF acetyltransferase: 100768815, Lpcat2 (100772716), 103161085; lysophospholipid acyltransferase: Lpcat4.
- 1-Organyl-2-lyso-sn-glycero-3-phosphocholine => 1-Radyl-2-acyl-sn-glycero-3-phosphocholine. Acyl-CoA + 1-Organyl-2-lyso-sn-glycero-3-phosphocholine <=> CoA + 1-Radyl-2-acyl-sn-glycero-3-phosphocholine (R03438, EC 2.3.1.23). Catalysed by lysophosphatidylcholine acyltransferase / lyso-PAF acetyltransferase: 100768815, Lpcat2, 103161085.
- 1-Radyl-2-acyl-sn-glycero-3-phosphocholine => 1-Organyl-2-lyso-sn-glycero-3-phosphocholine. 1-Radyl-2-acyl-sn-glycero-3-phosphocholine + H2O <=> 1-Organyl-2-lyso-sn-glycero-3-phosphocholine + Carboxylate (R07387, EC 3.1.1.4). Catalysed by secretory phospholipase A2: 100752205, Pla2g2e, Pla2g2a, Pla2g5, Pla2g2d, Pla2g2f, Pla2g10, Pla2g2c, Pla2g12b, Pla2g3, 100763432, 100764593, 100765177, 100765466, 100765755, 100766341, Pla2g12a, 113833875, 113835677; phospholipase B1, membrane-associated: Plb1; cytosolic phospholipase A2: Pla2g4a, Pla2g4c, Pla2g4f, Pla2g4e, Pla2g4b, Pla2g4d; calcium-independent phospholipase A2: Pla2g6; HRAS-like suppressor 3: 100768312.
- 2-Acyl-1-alkyl-sn-glycero-3-phosphate => 1-Alkyl-2-acylglycerol. 2-Acyl-1-alkyl-sn-glycero-3-phosphate + H2O <=> 1-Alkyl-2-acylglycerol + Orthophosphate (R04162, EC 3.1.3.4). Catalysed by phospholipid phosphatase: Plpp1 (100771106), Plpp2 (100774295), Plpp3 (100774527).
- 1-Alkyl-2-acylglycerol => 1-Alkyl-2-acylglycerophosphoethanolamine. CDP-ethanolamine + 1-Alkyl-2-acylglycerol <=> CMP + 1-Alkyl-2-acylglycerophosphoethanolamine (R06364, EC 2.7.8.1). Catalysed by ethanolaminephosphotransferase: Selenoi; choline/ethanolamine phosphotransferase: Cept1.
- 1-Alkyl-2-acylglycerophosphoethanolamine => O-1-Alk-1-enyl-2-acyl-sn-glycero-3-phosphoethanolamine. 1-Alkyl-2-acylglycerophosphoethanolamine + 2 Ferrocytochrome b5 + Oxygen + 2 H+ <=> O-1-Alk-1-enyl-2-acyl-sn-glycero-3-phosphoethanolamine + 2 Ferricytochrome b5 + 2 H2O (R04571, EC 1.14.19.77). Catalysed by plasmanylethanolamine desaturase: 100760484.
- 1-Alkyl-2-acylglycerol => 1-Radyl-2-acyl-sn-glycero-3-phosphocholine. 1-Alkyl-2-acylglycerol + CDP-choline <=> 1-Radyl-2-acyl-sn-glycero-3-phosphocholine + CMP (R07389, EC 2.7.8.2). Catalysed by diacylglycerol cholinephosphotransferase: Chpt1; choline/ethanolamine phosphotransferase: Cept1.
- Acylglycerone phosphate => O-Alkylglycerone phosphate. Acylglycerone phosphate + Long-chain alcohol <=> O-Alkylglycerone phosphate + Long-chain acid anion (R04311, EC 2.5.1.26). Catalysed by alkyldihydroxyacetonephosphate synthase: Agps (100756809).

This pathway is Ether lipid metabolism - Cricetulus griseus (Chinese hamster).
KEGG pathway cge00565
Class: Metabolism > Lipid metabolism

[Modules complete in this genome]
- Sulfoglycolipids biosynthesis, ceramide/1-alkyl-2-acylglycerol => sulfatide/seminolipid (M00067)
